Organism: Gallus gallus

Inferred computationally, by protein orthology, from the curated human pathway; names of forms and residue numbers follow that pathway's proteins.

Steps in order:

Step 1. Na+/I- cotransport (influx) by the Na+/I- symporter
Na+ [extracellular region] + I- [extracellular region] -> I- [cytosol] + Na+ [cytosol]
Enzyme or catalyst: SLC5A5 [plasma membrane], sodium:iodide symporter activity
Where:
  I- = iodide
Evidence (PubMed): 9171822, 8806637
Leads to: step 2
Leads on, in another pathway, to: SLC26A4 exports I- to follicular lumen

Step 2. Passive I- efflux mediated by SLC5A8
I- [cytosol] -> I- [extracellular region]
Enzyme or catalyst: SLC5A8 [plasma membrane], iodide channel activity
Evidence (PubMed): 12107270
Leads to: step 1

Participating genes (sub-pathways included) (32): AHCYL2, SLC12A1, SLC12A2, SLC12A3, SLC12A4, SLC12A5, SLC12A7, SLC13A1, SLC13A4, SLC20A1, SLC20A2, SLC26A1, SLC26A11, SLC26A2, SLC26A3, SLC26A4, SLC26A6, SLC26A7, SLC26A9, SLC34A1, SLC34A2, SLC4A1, SLC4A10, SLC4A2, SLC4A3, SLC4A4, SLC4A5, SLC4A7, SLC4A8, SLC4A9, SLC5A5, SLC5A8

Pathway: SLC-mediated transport of inorganic anions
Reactome R-GGA-9958790; GO: transmembrane transport (GO:0055085)

Parent pathway: SLC-mediated transmembrane transport
Child pathways:
- Cation-coupled Chloride cotransporters
- Inorganic anion exchange by SLC26 transporters
- Sodium-coupled sulphate, di- and tri-carboxylate transporters
- Sodium-coupled phosphate cotransporters
- Bicarbonate transporters

Evidence (PubMed): 16955105, 12739168, 12759754, 16461757, 17581921